Organism: Lupinus albus
Source: MapMan bin assignment (PLAZA 5.0)

Genes assigned to this bin (3):
- Lalb_Chr01g0017271
- Lalb_Chr25g0287091
- Lalb_Chr21g0316591

MapMan bin: Chromatin organisation > nucleosome remodeling > INO80 chromatin remodeling complex > ATPase component Ino80
Identifier: 12.4.3.1
Parent bin: Chromatin organisation > nucleosome remodeling > INO80 chromatin remodeling complex
